# Protein biosynthesis > translation initiation > Pre-Initiation Complex (PIC) module > eIF2 Met-tRNA binding factor activity > eIF2-GTP hydrolysis activating factor (eIF5)

Organism: Schrenkiella parvula
Source: MapMan bin assignment (PLAZA 5.0)

Genes assigned to this bin (2):
- Sp1g31120
- Sp5g33000

Identifier: 17.4.1.2.2
Parent bin: Protein biosynthesis > translation initiation > Pre-Initiation Complex (PIC) module > eIF2 Met-tRNA binding factor activity
